One subsystem of AGORA2 Mycobacterium abscessus subsp bolletii BD, a genome-scale metabolic model of Mycobacterium abscessus subsp bolletii BD, version 2.01: 9 reactions and 22 genes.
Reactions are grouped by the subsystem they have in other AGORA2 strains.

- Menaquinol 8 + Phosphoadenosine phosphosulfate → 2 proton + Menaquinone 8 + adenosine 3,5-bismonophosphate(4-) + Sulfite in the cytoplasm. Adenosine phosphosulfate reductase (Menaquinol) (EC 1.8.4.8), encoded by 1091046.3.1644_12.peg.
- AMP + Flavin adenine dinucleotide oxidized + 2 proton + Sulfite ⇌ 5-adenylyl sulfate(2-) + Flavin adenine dinucleotide reduced in the cytoplasm. AMP,sulfite:(FAD) oxidoreductase (EC 1.8.99.2), encoded by Mycobacterium_abscessus_subsp_bolletii_BD__.RAST.CDS.2131 and Mycobacterium_abscessus_subsp_bolletii_BD__.RAST.CDS.2127. MetaNetX MNXR85785.
- 3 Oxidized ferredoxin + 3 Water + Hydrogen sulfide ⇌ 3 Reduced ferredoxin + 2 proton + Sulfite in the cytoplasm. Sulfite reductase (ferredoxin) (EC 1.8.7.1), encoded by Mycobacterium_abscessus_subsp_bolletii_BD__.RAST.CDS.1693. MetaNetX MNXR84814.
- 5 proton + 3 Nicotinamide adenine dinucleotide phosphate - reduced + Sulfite → 3 Water + Hydrogen sulfide + 3 Nicotinamide adenine dinucleotide phosphate in the cytoplasm. sulfite reductase (NADPH2) (EC 1.8.1.2), encoded by 1091046.3.1645_16.peg or 1091046.3.2271_15.peg or 1091046.3.2319_15.peg or 1091046.3.2325_15.peg.
- ATP + GTP + Water + sulfate → 5-adenylyl sulfate(2-) + GDP + hydrogenphosphate + Diphosphate in the cytoplasm. Sulfate adenyltransferase (EC 2.7.7.4), encoded by (Mycobacterium_abscessus_subsp_bolletii_BD__.RAST.CDS.1690 or Mycobacterium_abscessus_subsp_bolletii_BD__.RAST.CDS.1576 or Mycobacterium_abscessus_subsp_bolletii_BD__.RAST.CDS.4301) and (Mycobacterium_abscessus_subsp_bolletii_BD__.RAST.CDS.4300 or Mycobacterium_abscessus_subsp_bolletii_BD__.RAST.CDS.1577 or Mycobacterium_abscessus_subsp_bolletii_BD__.RAST.CDS.1691). MetaNetX MNXR69878.
- 2-Oxoglutarate + O2 + Taurine → Aminoacetaldehyde + Carbon dioxide + proton + Sulfite + Succinate in the cytoplasm. Taurine dioxygenase (EC 1.14.11.17), encoded by Mycobacterium_abscessus_subsp_bolletii_BD__.RAST.CDS.4328 or Mycobacterium_abscessus_subsp_bolletii_BD__.RAST.CDS.87. MetaNetX MNXR69939.
- Reduced FMN + O2 + Taurine → Aminoacetaldehyde + FMN + Water + proton + Sulfite in the cytoplasm. FMN-dependent monooxygenase taurine, encoded by Mycobacterium_abscessus_subsp_bolletii_BD__.RAST.CDS.2106. MetaNetX MNXR82821.
- Water + Phosphoadenosine phosphosulfate + Reduced thioredoxin → AMP + 2 proton + hydrogenphosphate + Sulfite + Oxidized thioredoxin in the cytoplasm. AMP,sulfite:thioredoxin-disulfide oxidoreductase(adenosine-5-phosphosulfate-forming) (EC 1.8.4.10), encoded by Mycobacterium_abscessus_subsp_bolletii_BD__.RAST.CDS.1692 and Mycobacterium_abscessus_subsp_bolletii_BD__.RAST.CDS.1692. MetaNetX MNXR81713.
- proton + Nicotinamide adenine dinucleotide phosphate - reduced + Oxidized thioredoxin ⇌ Nicotinamide adenine dinucleotide phosphate + Reduced thioredoxin in the cytoplasm. Thioredoxin reductase (EC 1.8.1.9), encoded by Mycobacterium_abscessus_subsp_bolletii_BD__.RAST.CDS.3088 or Mycobacterium_abscessus_subsp_bolletii_BD__.RAST.CDS.5020 or Mycobacterium_abscessus_subsp_bolletii_BD__.RAST.CDS.3089 or Mycobacterium_abscessus_subsp_bolletii_BD__.RAST.CDS.5021. MetaNetX MNXR84310.

Subsystem: Sulfur metabolism